Glutathione metabolism - Paenibacillus odorifer
KEGG pathway pod00480
Organism: Paenibacillus odorifer (Prokaryotes > Bacteria > Bacilli > Paenibacillus)
Derived from the reference map by orthology, which does not show that the pathway is active here.
Class: Metabolism > Metabolism of other amino acids

Reactions
* L-Glutamate => gamma-L-Glutamyl-L-cysteine. ATP + L-Glutamate + L-Cysteine <=> ADP + Orthophosphate + gamma-L-Glutamyl-L-cysteine (R00894, EC 6.3.2.2). Catalysed by glutamate---cysteine ligase: PODO_03900.
* Glutathione => Glutathione disulfide. Hydrogen peroxide + 2 Glutathione <=> Glutathione disulfide + 2 H2O (R00274, EC 1.11.1.9). Catalysed by glutathione peroxidase: PODO_05720, PODO_26975, PODO_28945.
* Cys-Gly => Glycine + L-Cysteine. Cys-Gly + H2O <=> L-Cysteine + Glycine (R00899, EC 3.4.11.1). Catalysed by leucyl aminopeptidase: PODO_19840, PODO_06435.
* R-S-Cysteinylglycine => S-Substituted L-cysteine + Glycine. R-S-Cysteinylglycine + H2O <=> S-Substituted L-cysteine + Glycine (R04951, EC 3.4.11.1). Catalysed by leucyl aminopeptidase: PODO_19840, PODO_06435.
* NADP+ => NADPH. Isocitrate + NADP+ <=> 2-Oxoglutarate + CO2 + NADPH + H+ (R00267, EC 1.1.1.42). Catalysed by isocitrate dehydrogenase: PODO_09420.
* NADP+ => NADPH. 6-Phospho-D-gluconate + NADP+ <=> D-Ribulose 5-phosphate + CO2 + NADPH + H+ (R01528, EC 1.1.1.44). Catalysed by 6-phosphogluconate dehydrogenase: PODO_12105, PODO_17330.
* NADP+ => NADPH. beta-D-Glucose 6-phosphate + NADP+ <=> D-Glucono-1,5-lactone 6-phosphate + NADPH + H+ (R02736, EC 1.1.1.363, 1.1.1.49). Catalysed by glucose-6-phosphate 1-dehydrogenase: PODO_17335, PODO_26345.
* Putrescine => Spermidine. S-Adenosylmethioninamine + Putrescine <=> 5'-Methylthioadenosine + Spermidine (R01920, EC 2.5.1.16). Catalysed by spermidine synthase: PODO_04220.
* Cadaverine => Aminopropylcadaverine. S-Adenosylmethioninamine + Cadaverine <=> 5'-Methylthioadenosine + Aminopropylcadaverine (R08359, EC 2.5.1.16). Catalysed by spermidine synthase: PODO_04220.
